MapMan bin: Protein biosynthesis > organelle machinery > mitochondrial ribosome > large ribosomal subunit proteome > component mtRPL36
Species: Brachypodium distachyon
Database: MapMan bin assignment (PLAZA 5.0)
Identifier: 17.7.1.1.29
Parent bin: Protein biosynthesis > organelle machinery > mitochondrial ribosome > large ribosomal subunit proteome

Genes assigned to this bin (1):
- LOC100830805 (uncharacterized LOC100830805)
